# Phosphotransferase system (PTS) - Aquisphaera giovannonii
KEGG pathway agv02060
Organism: Aquisphaera giovannonii (Prokaryotes > Bacteria > Planctomycetota > Aquisphaera)
Genes are placed on KEGG's reference pathway by orthology. The organism may not use every step.
Class: Environmental Information Processing > Membrane transport

Interactions and regulation (reference wiring, genes placed by orthology)
ptsI_2/ptsI_3 activates ptsH_1/ptsH_2/ptsH_3 by phosphorylation.
Nitrogen is linked to fruA_1/fruA_2 (relation type not given).

Genes
ptsH_1 (OJF2_07450): Phosphocarrier protein HPr [K02784]
ptsH_2 (OJF2_46400): Phosphocarrier protein HPr [K02784]
ptsH_3 (OJF2_73370): Phosphocarrier protein HPr [K02784]
fruA_1 (OJF2_13880): PTS system fructose-specific EIIABC component [K02806; EC 2.7.1.-]
fruA_2 (OJF2_46410): PTS system fructose-specific EIIABC component [K02806; EC 2.7.1.-]
ptsI_2 (OJF2_46390): Phosphoenolpyruvate-protein phosphotransferase [K08483; EC 2.7.3.9]
ptsI_3 (OJF2_54570): Phosphoenolpyruvate-protein phosphotransferase [K08483; EC 2.7.3.9]
ptsI_1 (OJF2_39900): Phosphoenolpyruvate-protein phosphotransferase [K08484; EC 2.7.3.9]
